Carbapenem biosynthesis - Trabulsiella odontotermitis
KEGG pathway toe00332
Organism: Trabulsiella odontotermitis (Prokaryotes > Bacteria > Enterobacteria > Trabulsiella)
The steps and any description are KEGG's general ones. This genome's genes are matched to them by orthology.
Class: Metabolism > Biosynthesis of other secondary metabolites

Carbapenems are broad-spectrum beta-lactam antibiotics, which are often considered as the antibiotics of last resort. A naturally occurring carbapenem, thienamycin, was first discovered in Streptomyces cattleya. This diagram shows how a simple carbapenem, carbapenem-3-carboxylate, is synthesized from malonyl-CoA and pyrroline-5-carboxylate. For structurally complex carbapenems, such as thienamycin, olivanic acid, epi-thienamycin and carbapenems of the OA-6129 group, uncertainty remains about the mechanism and timing for the inversion of the C-5 carbapenam bridgehead, the desaturation of the C-2/C-3 bond and the attachment of the C-2 and C-6 side chains.

## Reactions
  L-Glutamate => L-Glutamyl 5-phosphate. ATP + L-Glutamate <=> ADP + L-Glutamyl 5-phosphate (R00239, EC 2.7.2.11). Catalysed by glutamate 5-kinase: proB (QMG90_17050).
  L-Glutamyl 5-phosphate => L-Glutamate 5-semialdehyde. L-Glutamate 5-semialdehyde + Orthophosphate + NADP+ <=> L-Glutamyl 5-phosphate + NADPH + H+ (R03313, EC 1.2.1.41). Catalysed by glutamate-5-semialdehyde dehydrogenase: proA (QMG90_17045).
